Organism: Salipiger bermudensis HTCC2601. Proteins placed by automatic annotation (unreviewed entries).

Sub-pathway: phosphatidylethanolamine from CDP-diacylglycerol
Step 2 of 2: phosphatidylserine decarboxylase (EC 4.1.1.65). Genes: psd (R2601_09812, Q0FQA5)
  a 1,2-diacyl-sn-glycero-3-phospho-L-serine + H(+) = a 1,2-diacyl-sn-glycero-3-phosphoethanolamine + CO2 [RHEA:20828]

Pathway: phosphatidylethanolamine biosynthesis (phospholipid metabolism) in Salipiger bermudensis HTCC2601.
